Organism: Herminiimonas arsenicoxydans. Proteins placed by automatic annotation (unreviewed entries).

Sub-pathway: glutathione from L-cysteine and L-glutamate
Step 1 of 2: glutamate--cysteine ligase (EC 6.3.2.2). Genes: gshA2 (HEAR1064, A4G406)
  L-cysteine + L-glutamate + ATP = gamma-L-glutamyl-L-cysteine + ADP + phosphate + H(+) [RHEA:13285]
Step 2 of 2: glutathione synthase (EC 6.3.2.3). Genes: gshB1 (HEAR0146, A4G1J4)
  gamma-L-glutamyl-L-cysteine + glycine + ATP = glutathione + ADP + phosphate + H(+) [RHEA:13557]

Pathway: glutathione biosynthesis (sulfur metabolism) in Herminiimonas arsenicoxydans.
